Amino sugar and nucleotide sugar metabolism - Thermomonas brevis
KEGG pathway tbv00520
Organism: Thermomonas brevis (Prokaryotes > Bacteria > other Gammaproteobacteria > Thermomonas)
Genes are placed on KEGG's reference pathway by orthology. The organism may not use every step.
Class: Metabolism > Glycan biosynthesis and metabolism

UDP-MurNAc biosynthesis, Fru-6P => UDP-MurNAc (module M00995, complete in this genome)
1) D-Fructose 6-phosphate => D-Glucosamine 6-phosphate. L-Glutamine + D-Fructose 6-phosphate <=> L-Glutamate + D-Glucosamine 6-phosphate (R00768, EC 2.6.1.16). Catalysed by glutamine---fructose-6-phosphate transaminase (isomerizing): H9L17_08735, glmS (H9L17_10305).
2) D-Glucosamine 6-phosphate <=> alpha-D-Glucosamine 1-phosphate. alpha-D-Glucosamine 1-phosphate <=> D-Glucosamine 6-phosphate (R02060, EC 5.4.2.10). Catalysed by phosphoglucosamine mutase: glmM (H9L17_03410).
3) alpha-D-Glucosamine 1-phosphate => N-Acetyl-alpha-D-glucosamine 1-phosphate. Acetyl-CoA + alpha-D-Glucosamine 1-phosphate <=> CoA + N-Acetyl-alpha-D-glucosamine 1-phosphate (R05332, EC 2.3.1.157). Catalysed by bifunctional UDP-N-acetylglucosamine pyrophosphorylase / glucosamine-1-phosphate N-acetyltransferase: glmU (H9L17_10245).
4) N-Acetyl-alpha-D-glucosamine 1-phosphate => UDP-N-acetyl-alpha-D-glucosamine. UTP + N-Acetyl-alpha-D-glucosamine 1-phosphate <=> Diphosphate + UDP-N-acetyl-alpha-D-glucosamine (R00416, EC 2.7.7.23). Catalysed by bifunctional UDP-N-acetylglucosamine pyrophosphorylase / glucosamine-1-phosphate N-acetyltransferase: glmU.
5) UDP-N-acetyl-alpha-D-glucosamine => UDP-N-acetyl-3-(1-carboxyvinyl)-D-glucosamine. Phosphoenolpyruvate + UDP-N-acetyl-alpha-D-glucosamine <=> UDP-N-acetyl-3-(1-carboxyvinyl)-D-glucosamine + Orthophosphate (R00660, EC 2.5.1.7). Catalysed by UDP-N-acetylglucosamine 1-carboxyvinyltransferase: murA (H9L17_05015).
6) UDP-N-acetyl-3-(1-carboxyvinyl)-D-glucosamine => UDP-N-acetylmuramate. UDP-N-acetylmuramate + NAD+ <=> UDP-N-acetyl-3-(1-carboxyvinyl)-D-glucosamine + NADH + H+ (R03191, EC 1.3.1.98). Catalysed by UDP-N-acetylmuramate dehydrogenase: murB (H9L17_02675). Alternatively: UDP-N-acetylmuramate + NADP+ <=> UDP-N-acetyl-3-(1-carboxyvinyl)-D-glucosamine + NADPH + H+ (R03192, EC 1.3.1.98). Catalysed by UDP-N-acetylmuramate dehydrogenase: murB.

UDP-MurNAc biosynthesis, anhMurNAc => UDP-MurNAc (module M00996, complete in this genome)
1) 1,6-Anhydro-N-acetyl-beta-muramate => N-Acetylmuramic acid 6-phosphate. ATP + 1,6-Anhydro-N-acetyl-beta-muramate + H2O <=> ADP + N-Acetylmuramic acid 6-phosphate (R12755, EC 2.7.1.170). Catalysed by anhydro-N-acetylmuramic acid kinase: H9L17_10200.
2) N-Acetylmuramic acid 6-phosphate => N-Acetylmuramate. N-Acetylmuramic acid 6-phosphate + H2O <=> N-Acetylmuramate + Orthophosphate (R11785, EC 3.1.3.105). Catalysed by N-acetyl-D-muramate 6-phosphate phosphatase: gph (H9L17_02355).
3) N-Acetylmuramate => N-Acetylmuramic acid alpha-1-phosphate. N-Acetylmuramate + ATP <=> N-Acetylmuramic acid alpha-1-phosphate + ADP (R11024, EC 2.7.1.221). Catalysed by N-acetylmuramate 1-kinase: H9L17_12805.
4) N-Acetylmuramic acid alpha-1-phosphate => UDP-N-acetylmuramate. N-Acetylmuramic acid alpha-1-phosphate + UTP <=> UDP-N-acetylmuramate + Diphosphate (R11025, EC 2.7.7.99). Catalysed by N-acetyl-alpha-D-muramate 1-phosphate uridylyltransferase: H9L17_12800.

UDP-Glc biosynthesis, Glc => UDP-Glc (module M00549, complete in this genome)
1) alpha-D-Glucose => alpha-D-Glucose 6-phosphate. ATP + alpha-D-Glucose <=> ADP + alpha-D-Glucose 6-phosphate (R01786, EC 2.7.1.2). Catalysed by glucokinase: H9L17_12685, glk (H9L17_14515), H9L17_08755.
2) alpha-D-Glucose 6-phosphate <=> D-Glucose 1-phosphate. D-Glucose 1-phosphate <=> alpha-D-Glucose 6-phosphate (R00959, EC 5.4.2.2). Catalysed by phosphomannomutase / phosphoglucomutase: H9L17_10175.
3) D-Glucose 1-phosphate <=> UDP-glucose. UTP + D-Glucose 1-phosphate <=> Diphosphate + UDP-glucose (R00289, EC 2.7.7.9). Catalysed by UTP--glucose-1-phosphate uridylyltransferase: galU (H9L17_01285).

GDP-Man biosynthesis, Fru-6P => GDP-Man (module M01000, complete in this genome)
1) D-Fructose 6-phosphate <=> D-Mannose 6-phosphate. D-Mannose 6-phosphate <=> D-Fructose 6-phosphate (R00772, EC 5.3.1.8). Catalysed by mannose-1-phosphate guanylyltransferase / mannose-6-phosphate isomerase: H9L17_12810.
2) D-Mannose 6-phosphate <=> D-Mannose 1-phosphate (R01818, EC 5.4.2.8). Catalysed by phosphomannomutase / phosphoglucomutase: H9L17_10175.
3) D-Mannose 1-phosphate <=> GDP-mannose. GTP + D-Mannose 1-phosphate <=> Diphosphate + GDP-mannose (R00885, EC 2.7.7.13). Catalysed by mannose-1-phosphate guanylyltransferase / mannose-6-phosphate isomerase: H9L17_12810.

UDP-GlcA/GalA biosynthesis, UDP-Glc => UDP-GlcA => UDP-GalA (module M00999, complete in this genome)
1) UDP-glucose => UDP-glucuronate. UDP-glucose + H2O + 2 NAD+ <=> UDP-glucuronate + 2 NADH + 2 H+ (R00286, EC 1.1.1.22). Catalysed by UDPglucose 6-dehydrogenase: H9L17_00070.
2) UDP-glucuronate <=> UDP-D-galacturonate (R01385, EC 5.1.3.6). Catalysed by UDP-glucuronate 4-epimerase: H9L17_02000.

Further reactions
* N-Acetyl-D-glucosamine => N-Acetyl-D-glucosamine 6-phosphate. ATP + N-Acetyl-D-glucosamine <=> ADP + N-Acetyl-D-glucosamine 6-phosphate (R01201, EC 2.7.1.59). Catalysed by N-acetylglucosamine kinase: H9L17_07210.
* UDP-glucose <=> UDP-alpha-D-galactose (R00291, EC 5.1.3.2). Catalysed by UDP-glucose 4-epimerase: galE (H9L17_07885).
* UDP-N-acetyl-alpha-D-glucosamine <=> UDP-N-acetyl-D-mannosamine (R00420, EC 5.1.3.14). Catalysed by UDP-N-acetylglucosamine 2-epimerase (non-hydrolysing): wecB (H9L17_02040).
* N-Acetyl-D-glucosamine 6-phosphate => D-Glucosamine 6-phosphate. N-Acetyl-D-glucosamine 6-phosphate + H2O <=> D-Glucosamine 6-phosphate + Acetate (R02059, EC 3.5.1.25). Catalysed by N-acetylglucosamine-6-phosphate deacetylase: nagA (H9L17_08730).
* N-Acetyl-D-glucosamine => N-Acetyl-alpha-D-glucosamine 1-phosphate. N-Acetyl-D-glucosamine + ATP <=> N-Acetyl-alpha-D-glucosamine 1-phosphate + ADP (R08968, EC 2.7.1.162, 2.7.1.-). Catalysed by N-acetylmuramate 1-kinase: H9L17_12805.
* Chitobiose => N-Acetyl-D-glucosamine. Chitobiose + H2O <=> 2 N-Acetyl-D-glucosamine (R00022, EC 3.2.1.52). Catalysed by beta-N-acetylhexosaminidase: nagZ (H9L17_14915); hexosaminidase: H9L17_08765, H9L17_15590.
* alpha-D-Glucose 6-phosphate <=> beta-D-Fructose 6-phosphate (R02740, EC 5.3.1.9). Catalysed by glucose-6-phosphate isomerase: pgi (H9L17_02750).
* alpha-D-Glucose 6-phosphate <=> D-Fructose 6-phosphate (R13199, EC 5.3.1.9). Catalysed by glucose-6-phosphate isomerase: pgi.
* D-Mannose => D-Mannose 6-phosphate. Protein N(pi)-phospho-L-histidine + D-Mannose <=> Protein histidine + D-Mannose 6-phosphate (R02630, EC 2.7.1.191). Catalysed by mannose PTS system EIIA component: H9L17_05070.
* D-Fructose => D-Fructose 6-phosphate. ATP + D-Fructose <=> ADP + D-Fructose 6-phosphate (R00760, EC 2.7.1.4). Catalysed by fructokinase: H9L17_09150.

Other genes on the map
* tviB (H9L17_02045): Vi polysaccharide biosynthesis UDP-N-acetylglucosamine C-6 dehydrogenase TviB [K02474; EC 1.1.1.136, 1.1.1.-]
* H9L17_06870: GDP-mannose 4,6-dehydratase [K15856; EC 1.1.1.281]

Modules complete in this genome
* UDP-Glc biosynthesis, Glc => UDP-Glc (M00549)
* UDP-GlcNAc biosynthesis, prokaryotes, Fru-6P => UDP-GlcNAc (M00909)
* UDP-MurNAc biosynthesis, Fru-6P => UDP-MurNAc (M00995)
* UDP-GlcA/GalA biosynthesis, UDP-Glc => UDP-GlcA => UDP-GalA (M00999)
* UDP-MurNAc biosynthesis, anhMurNAc => UDP-MurNAc (M00996)
* GDP-Man biosynthesis, Fru-6P => GDP-Man (M01000)
